Thiamine diphosphate biosynthesis in Myroides marinus

Class: Cofactor biosynthesis. Proteins placed by automatic annotation (unreviewed entries).

Sub-pathway: thiamine phosphate from 4-amino-2-methyl-5-diphosphomethylpyrimidine and 4-methyl-5-(2-phosphoethyl)-thiazole
Step 1 of 1: thiamine phosphate synthase (EC 2.5.1.3). Genes: thiE (AV926_05880, A0A161SBE4)
  2-[(2R,5Z)-2-carboxy-4-methylthiazol-5(2H)-ylidene]ethyl phosphate + 4-amino-2-methyl-5-(diphosphooxymethyl)pyrimidine + 2 H(+) = thiamine phosphate + CO2 + diphosphate [RHEA:47844]
  2-(2-carboxy-4-methylthiazol-5-yl)ethyl phosphate + 4-amino-2-methyl-5-(diphosphooxymethyl)pyrimidine + 2 H(+) = thiamine phosphate + CO2 + diphosphate [RHEA:47848]
  4-methyl-5-(2-phosphooxyethyl)-thiazole + 4-amino-2-methyl-5-(diphosphooxymethyl)pyrimidine + H(+) = thiamine phosphate + diphosphate [RHEA:22328]

Sub-pathway: thiamine diphosphate from thiamine phosphate
Step 1 of 1: thiamine-phosphate kinase (EC 2.7.4.16). Genes: thiL (AV926_05390, A0A164A504)
  thiamine phosphate + ATP = thiamine diphosphate + ADP [RHEA:15913]

Not placed at a step:
Member: phosphomethylpyrimidine synthase (EC 4.1.99.17). Genes: thiC (AV926_05895, A0A164A795)
  5-amino-1-(5-phospho-beta-D-ribosyl)imidazole + S-adenosyl-L-methionine = 4-amino-2-methyl-5-(phosphooxymethyl)pyrimidine + CO + 5'-deoxyadenosine + formate + L-methionine + 3 H(+) [RHEA:24840]
Member: thiazole synthase (EC 2.8.1.10). Genes: thiG (AV926_05875, A0A164A792)
  [ThiS sulfur-carrier protein]-C-terminal-Gly-aminoethanethioate + 2-iminoacetate + 1-deoxy-D-xylulose 5-phosphate = [ThiS sulfur-carrier protein]-C-terminal Gly-Gly + 2-[(2R,5Z)-2-carboxy-4-methylthiazol-5(2H)-ylidene]ethyl phosphate + 2 H2O + H(+) [RHEA:26297]
